Organism: Salegentibacter mishustinae. Proteins placed by automatic annotation (unreviewed entries).

Sub-pathway: (S)-malate from fumarate
Step 1 of 1: fumarate hydratase (EC 4.2.1.2). Genes: fumC (APR42_05130, A0A0Q9Z8Q5)
  (S)-malate = fumarate + H2O [RHEA:12460]

Sub-pathway: oxaloacetate from (S)-malate (quinone route)
Step 1 of 1: malate dehydrogenase (quinone) (EC 1.1.5.4). Genes: mqo (APR42_06150, A0A0Q9Z607)
  (S)-malate + a quinone = a quinol + oxaloacetate [RHEA:46012]

Sub-pathway: isocitrate from oxaloacetate
Step 1 of 2: citrate synthase (unknown stereospecificity) (EC 2.3.3.16); citrate (Si)-synthase (EC 2.3.3.1). Genes: gltA (APR42_07155, A0A0Q9ZGM7)
  oxaloacetate + acetyl-CoA + H2O = citrate + CoA + H(+) [RHEA:16845]
Step 2 of 2: aconitate hydratase (EC 4.2.1.3). Genes: APR42_15720 (A0A0Q9Z9M8)
  citrate = D-threo-isocitrate [RHEA:10336]

Sub-pathway: succinate from succinyl-CoA (ligase route)
Step 1 of 1: succinate--CoA ligase (ADP-forming) (EC 6.2.1.5); succinate--CoA ligase (GDP-forming) (EC 6.2.1.4). Genes: sucC (APR42_03140, A0A0Q9Z7L7), sucD (APR42_05305, A0A0Q9ZKP9)
  succinate + ATP + CoA = succinyl-CoA + ADP + phosphate [RHEA:17661]
  GTP + succinate + CoA = succinyl-CoA + GDP + phosphate [RHEA:22120]

Pathway: tricarboxylic acid cycle (carbohydrate metabolism) in Salegentibacter mishustinae.
